Ribosome 50S subunit in Zophobihabitans entericus IPMB12

Genome GCF_011745665.1 (Gammaproteobacteria); 33 of 33 orthologous groups present.

- RplA, Ribosomal protein L1 (COG0081): IPMB12_RS02300 (WP_166914559.1, 233 aa)
- RplB, Ribosomal protein L2 (COG0090): IPMB12_RS00775 (WP_166913992.1, 274 aa)
- RplC, Ribosomal protein L3 (COG0087): IPMB12_RS00790 (WP_166913998.1, 208 aa)
- RplD, Ribosomal protein L4 (COG0088): IPMB12_RS00785 (WP_166913996.1, 200 aa)
- RplE, Ribosomal protein L5 (COG0094): IPMB12_RS00730 (WP_166913976.1, 179 aa)
- RplF, Ribosomal protein L6P/L9E (COG0097): IPMB12_RS00715 (WP_166913970.1, 177 aa)
- RplI, Ribosomal protein L9 (COG0359): IPMB12_RS08525 (WP_166916819.1, 150 aa)
- RplJ, Ribosomal protein L10 (COG0244): IPMB12_RS02305 (WP_166914561.1, 165 aa)
- RplK, Ribosomal protein L11 (COG0080): IPMB12_RS02295 (WP_166914556.1, 142 aa)
- RplL, Ribosomal protein L7/L12 (COG0222): IPMB12_RS02310 (WP_166914563.1, 122 aa)
- RplM, Ribosomal protein L13 (COG0102): IPMB12_RS09390 (WP_166917096.1, 142 aa)
- RplN, Ribosomal protein L14 (COG0093): IPMB12_RS00740 (WP_166913980.1, 123 aa)
- RplO, Ribosomal protein L15 (COG0200): IPMB12_RS00695 (WP_166913962.1, 144 aa)
- RplP, Ribosomal protein L16/L10AE (COG0197): IPMB12_RS00755 (WP_024496508.1, 136 aa)
- RplQ, Ribosomal protein L17 (COG0203): IPMB12_RS00660 (WP_166913947.1, 128 aa)
- RplR, Ribosomal protein L18 (COG0256): IPMB12_RS00710 (WP_166913968.1, 117 aa)
- RplS, Ribosomal protein L19 (COG0335): IPMB12_RS07335 (WP_166916397.1, 116 aa)
- RplT, Ribosomal protein L20 (COG0292): IPMB12_RS05390 (WP_166915678.1, 117 aa)
- RplU, Ribosomal protein L21 (COG0261): IPMB12_RS00985 (WP_166914067.1, 102 aa)
- RplV, Ribosomal protein L22 (COG0091): IPMB12_RS00765 (WP_166913988.1, 110 aa)
- RplW, Ribosomal protein L23 (COG0089): IPMB12_RS00780 (WP_166913994.1, 100 aa)
- RplX, Ribosomal protein L24 (COG0198): IPMB12_RS00735 (WP_166913978.1, 103 aa)
- RplY, Ribosomal protein L25 (general stress protein Ctc) (COG1825): IPMB12_RS04210 (WP_166915253.1, 94 aa)
- RpmA, Ribosomal protein L27 (COG0211): IPMB12_RS00980 (WP_166914065.1, 85 aa)
- RpmB, Ribosomal protein L28 (COG0227): IPMB12_RS03255 (WP_166914917.1, 78 aa)
- RpmC, Ribosomal protein L29 (COG0255): IPMB12_RS00750 (WP_166913984.1, 63 aa)
- RpmD, Ribosomal protein L30/L7E (COG1841): IPMB12_RS00700 (WP_166913964.1, 59 aa)
- RpmE, Ribosomal protein L31 (COG0254): IPMB12_RS02475 (WP_166914632.1, 71 aa)
- RpmF, Ribosomal protein L32 (COG0333): IPMB12_RS03815 (WP_166915113.1, 55 aa)
- RpmG, Ribosomal protein L33 (COG0267): IPMB12_RS03260 (WP_121145092.1, 55 aa)
- RpmH, Ribosomal protein L34 (COG0230): IPMB12_RS00100 (WP_166913756.1, 46 aa)
- RpmI, Ribosomal protein L35 (COG0291): IPMB12_RS05385 (WP_166915676.1, 65 aa)
- RpmJ, Ribosomal protein L36 (COG0257): IPMB12_RS00685 (WP_166913957.1, 37 aa)
